# Chloroalkane and chloroalkene degradation - Enterococcus gilvus
KEGG pathway egv00625
Organism: Enterococcus gilvus (Prokaryotes > Bacteria > Bacilli > Enterococcus)
Genes are placed on KEGG's reference pathway by orthology. The organism may not use every step.
Class: Metabolism > Xenobiotics biodegradation and metabolism

## Reactions
  Chloroacetaldehyde => Chloroacetic acid. Chloroacetaldehyde + NAD+ + H2O <=> Chloroacetic acid + NADH + H+ (R05286, EC 1.2.1.3). Catalysed by aldehyde dehydrogenase (NAD+): EGCR1_18020.
  Chloroacetic acid => Glycolate. Chloroacetic acid + H2O <=> Glycolate + Hydrochloric acid (R05287, EC 3.8.1.2). Catalysed by 2-haloacid dehalogenase: EGCR1_13420.
  trans-3-Chloro-2-propene-1-ol => trans-3-Chloroallyl aldehyde. trans-3-Chloro-2-propene-1-ol + NAD+ <=> trans-3-Chloroallyl aldehyde + NADH + H+ (R05233, EC 1.1.1.1). Catalysed by acetaldehyde dehydrogenase / alcohol dehydrogenase: EGCR1_18025, EGCR1_13935, EGCR1_13950.
  trans-3-Chloroallyl aldehyde => trans-3-Chloroacrylic acid. trans-3-Chloroallyl aldehyde + H2O <=> trans-3-Chloroacrylic acid + 2 H+ (R05237, EC 1.2.1.3). Catalysed by aldehyde dehydrogenase (NAD+): EGCR1_18020.
  cis-3-Chloro-2-propene-1-ol => cis-3-Chloroallyl aldehyde. cis-3-Chloro-2-propene-1-ol + NAD+ <=> cis-3-Chloroallyl aldehyde + NADH + H+ (R05234, EC 1.1.1.1). Catalysed by acetaldehyde dehydrogenase / alcohol dehydrogenase: EGCR1_18025, EGCR1_13935, EGCR1_13950.
  cis-3-Chloroallyl aldehyde => cis-3-Chloroacrylic acid. cis-3-Chloroallyl aldehyde + H2O <=> cis-3-Chloroacrylic acid + 2 H+ (R05238, EC 1.2.1.3). Catalysed by aldehyde dehydrogenase (NAD+): EGCR1_18020.
